PpGpp biosynthesis in Paenibacillus rhizosphaerae

Class: Purine metabolism. Proteins placed by automatic annotation (unreviewed entries).

Sub-pathway: ppGpp from GTP
Step 1 of 2: GTP diphosphokinase (EC 2.7.6.5). Genes: BK138_34940 (A0A1R1DXN1)
  GTP + ATP = guanosine 3'-diphosphate 5'-triphosphate + AMP [RHEA:22088]

Not placed at a step:
Other members. Genes: BK138_21685 (A0A1R1ELL0), BK138_14075 (A0A1R1ERA2)
